DTDP-L-rhamnose biosynthesis in Roseateles depolymerans

Class: Carbohydrate biosynthesis. Proteins placed by automatic annotation (unreviewed entries).

Member: dTDP-4-dehydrorhamnose 3,5-epimerase (EC 5.1.3.13). Genes: RD2015_3862 (A0A0U3MIT4)
  dTDP-4-dehydro-6-deoxy-alpha-D-glucose = dTDP-4-dehydro-beta-L-rhamnose [RHEA:16969]
Member: dTDP-4-dehydrorhamnose reductase (EC 1.1.1.133). Genes: RD2015_3860 (A0A0U3LTE6)
  dTDP-beta-L-rhamnose + NADP(+) = dTDP-4-dehydro-beta-L-rhamnose + NADPH + H(+) [RHEA:21796]
